MapMan bin: RNA biosynthesis > RNA polymerase III-dependent transcription > TFIIIc transcription factor complex > component TFC7/Tau55
Species: Saccharum spontaneum
Database: MapMan bin assignment (PLAZA 5.0)
Identifier: 15.4.4.5
Parent bin: RNA biosynthesis > RNA polymerase III-dependent transcription > TFIIIc transcription factor complex

Genes assigned to this bin (2):
- Sspon.01G0001180-1A
- Sspon.05G0031980-1C
